L-lysine biosynthesis via DAP pathway in Spirosoma radiotolerans

Class: Amino-acid biosynthesis. Proteins placed by automatic annotation (unreviewed entries).

Sub-pathway: (S)-tetrahydrodipicolinate from L-aspartate
Step 1 of 4: aspartate kinase (EC 2.7.2.4). Genes: SD10_26800 (A0A0E3ZZD5), SD10_27405 (A0A0E4A0T8)
  L-aspartate + ATP = 4-phospho-L-aspartate + ADP [RHEA:23776]
Step 1 of 4: aspartate kinase (EC 2.7.2.4); homoserine dehydrogenase (EC 1.1.1.3). Genes: SD10_24350 (A0A0E3V9X4)
  L-aspartate + ATP = 4-phospho-L-aspartate + ADP [RHEA:23776]
  L-homoserine + NADP(+) = L-aspartate 4-semialdehyde + NADPH + H(+) [RHEA:15761]
  L-homoserine + NAD(+) = L-aspartate 4-semialdehyde + NADH + H(+) [RHEA:15757]
Step 2 of 4: aspartate-semialdehyde dehydrogenase (EC 1.2.1.11). Genes: asd (SD10_25950, A0A0E3VA75)
  L-aspartate 4-semialdehyde + phosphate + NADP(+) = 4-phospho-L-aspartate + NADPH + H(+) [RHEA:24284]
Step 3 of 4: 4-hydroxy-tetrahydrodipicolinate synthase (EC 4.3.3.7). Genes: dapA (SD10_08890, A0A0E3V6G4)
  L-aspartate 4-semialdehyde + pyruvate = (2S,4S)-4-hydroxy-2,3,4,5-tetrahydrodipicolinate + H2O + H(+) [RHEA:34171]
Step 4 of 4: 4-hydroxy-tetrahydrodipicolinate reductase (EC 1.17.1.8). Genes: dapB (SD10_04585, A0A0E3ZTZ6)
  (S)-2,3,4,5-tetrahydrodipicolinate + NADP(+) + H2O = (2S,4S)-4-hydroxy-2,3,4,5-tetrahydrodipicolinate + NADPH + H(+) [RHEA:35331]
  (S)-2,3,4,5-tetrahydrodipicolinate + NAD(+) + H2O = (2S,4S)-4-hydroxy-2,3,4,5-tetrahydrodipicolinate + NADH + H(+) [RHEA:35323]

Sub-pathway: DL-2,6-diaminopimelate from LL-2,6-diaminopimelate
Step 1 of 1: diaminopimelate epimerase (EC 5.1.1.7). Genes: dapF (SD10_14135, A0A0E3ZWM8)
  (2S,6S)-2,6-diaminopimelate = meso-2,6-diaminopimelate [RHEA:15393]

Sub-pathway: L-lysine from DL-2,6-diaminopimelate
Step 1 of 1: diaminopimelate decarboxylase (EC 4.1.1.20). Genes: lysA (SD10_04505, A0A0E3V5L1)
  meso-2,6-diaminopimelate + H(+) = L-lysine + CO2 [RHEA:15101]
